# Cell cycle organisation > mitosis and meiosis > chromatin condensation > condensin II complex > component CAP-D2B

Organism: Zostera marina
Source: MapMan bin assignment (PLAZA 5.0)

Genes assigned to this bin (1):
- Zosma03g18550

Identifier: 13.3.1.3.1
Parent bin: Cell cycle organisation > mitosis and meiosis > chromatin condensation > condensin II complex
